Arginine biosynthesis - Cellulomonas fengjieae
KEGG pathway cfen00220
Organism: Cellulomonas fengjieae (Prokaryotes > Bacteria > Actinomycetota > Cellulomonas)
The steps and any description are KEGG's general ones. This genome's genes are matched to them by orthology.
Class: Metabolism > Amino acid metabolism

## Ornithine-ammonia cycle (module M00978, complete in this genome)
(1) Ammonia => L-Glutamine. ATP + L-Glutamate + Ammonia <=> ADP + Orthophosphate + L-Glutamine (R00253, EC 6.3.1.2). Catalysed by glutamine synthetase: glnA (KG102_10535), glnA (KG102_10750).
(2) L-Glutamine => Carbamoyl phosphate. 2 ATP + L-Glutamine + HCO3- + H2O <=> 2 ADP + Orthophosphate + L-Glutamate + Carbamoyl phosphate (R00575, EC 6.3.5.5). Catalysed by carbamoyl-phosphate synthase large subunit: carB (KG102_09230); carbamoyl-phosphate synthase small subunit: carA (KG102_09235).
(3) Carbamoyl phosphate => L-Citrulline. Carbamoyl phosphate + L-Ornithine <=> Orthophosphate + L-Citrulline (R01398, EC 2.1.3.3). Catalysed by ornithine carbamoyltransferase: argF (KG102_07330).
(4) L-Citrulline => N-(L-Arginino)succinate. ATP + L-Citrulline + L-Aspartate <=> AMP + Diphosphate + N-(L-Arginino)succinate (R01954, EC 6.3.4.5). Catalysed by argininosuccinate synthase: KG102_07340.
(5) N-(L-Arginino)succinate => L-Arginine. N-(L-Arginino)succinate <=> Fumarate + L-Arginine (R01086, EC 4.3.2.1). Catalysed by argininosuccinate lyase: argH (KG102_07345).
(6) L-Arginine => CO2 + Ammonia. L-Arginine + 2 H2O <=> L-Ornithine + CO2 + 2 Ammonia (R13308, EC 3.5.3.27). Catalysed by arginine dihydrolase: KG102_02565.

## Ornithine biosynthesis, glutamate => ornithine (module M00028, complete in this genome)
(1) L-Glutamate => N-Acetyl-L-glutamate. Acetyl-CoA + L-Glutamate <=> CoA + N-Acetyl-L-glutamate (R00259, EC 2.3.1.1). Catalysed by amino-acid N-acetyltransferase: KG102_01350; glutamate N-acetyltransferase / amino-acid N-acetyltransferase: argJ (KG102_07315).
(2) N-Acetyl-L-glutamate => N-Acetyl-L-glutamate 5-phosphate. ATP + N-Acetyl-L-glutamate <=> ADP + N-Acetyl-L-glutamate 5-phosphate (R02649, EC 2.7.2.8). Catalysed by acetylglutamate kinase: argB (KG102_07320).
(3) N-Acetyl-L-glutamate 5-phosphate => N-Acetyl-L-glutamate 5-semialdehyde. N-Acetyl-L-glutamate 5-semialdehyde + Orthophosphate + NADP+ <=> N-Acetyl-L-glutamate 5-phosphate + NADPH + H+ (R03443, EC 1.2.1.38). Catalysed by N-acetyl-gamma-glutamyl-phosphate reductase: argC (KG102_07310).
(4) N-Acetyl-L-glutamate 5-semialdehyde => N-Acetylornithine. N-Acetylornithine + 2-Oxoglutarate <=> N-Acetyl-L-glutamate 5-semialdehyde + L-Glutamate (R02283, EC 2.6.1.11). Catalysed by acetylornithine/N-succinyldiaminopimelate aminotransferase: KG102_07325.
(5) N-Acetylornithine <=> L-Ornithine. N-Acetylornithine + L-Glutamate <=> L-Ornithine + N-Acetyl-L-glutamate (R02282, EC 2.3.1.35). Catalysed by glutamate N-acetyltransferase / amino-acid N-acetyltransferase: argJ.

## Further reactions
* L-Arginine => L-Ornithine + Urea. L-Arginine + H2O <=> L-Ornithine + Urea (R00551, EC 3.5.3.1). Catalysed by arginase: KG102_03225.
* L-Glutamate <=> Ammonia. L-Glutamate + NAD+ + H2O <=> 2-Oxoglutarate + Ammonia + NADH + H+ (R00243, EC 1.4.1.3). Catalysed by glutamate dehydrogenase (NAD(P)+): KG102_12170.
* L-Glutamate <=> Ammonia. L-Glutamate + NADP+ + H2O <=> 2-Oxoglutarate + Ammonia + NADPH + H+ (R00248, EC 1.4.1.3, 1.4.1.4). Catalysed by glutamate dehydrogenase (NAD(P)+): KG102_12170; glutamate dehydrogenase (NADP+): gdhA (KG102_07935).
* L-Glutamine => Ammonia. L-Glutamine + H2O <=> L-Glutamate + Ammonia (R00256, EC 3.5.1.2, 6.3.5.5). Catalysed by carbamoyl-phosphate synthase large subunit: carB; carbamoyl-phosphate synthase small subunit: carA; phosphoribosylformylglycinamidine synthase subunit PurQ / glutaminase: purQ (KG102_14830).
* Urea <=> Urea-1-carboxylate. ATP + Urea + HCO3- <=> ADP + Orthophosphate + Urea-1-carboxylate (R00774, EC 6.3.4.6). Catalysed by urea/guanidine carboxylase: uca (KG102_02135).
* Urea-1-carboxylate => CO2. Urea-1-carboxylate + H2O <=> 2 CO2 + 2 Ammonia (R00005, EC 3.5.1.54). Catalysed by allophanate hydrolase: atzF (KG102_02140).
* 2-Oxoglutarate => L-Glutamate. L-Alanine + 2-Oxoglutarate <=> Pyruvate + L-Glutamate (R00258, EC 2.6.1.2). Catalysed by alanine-synthesizing transaminase: KG102_02095.
* 2-Oxoglutarate => L-Glutamate. L-Aspartate + 2-Oxoglutarate <=> Oxaloacetate + L-Glutamate (R00355, EC 2.6.1.1). Catalysed by aspartate aminotransferase: KG102_13540.

## Modules complete in this genome
* Ornithine biosynthesis, glutamate => ornithine (M00028)
* Arginine biosynthesis, ornithine => arginine (M00844)
* Ornithine-ammonia cycle (M00978)
